Protoporphyrin-IX biosynthesis in Rhodopirellula maiorica SM1

Class: Porphyrin-containing compound metabolism. Proteins placed by automatic annotation (unreviewed entries).

Sub-pathway: 5-aminolevulinate from L-glutamyl-tRNA(Glu)
Step 1 of 2: glutamyl-tRNA reductase (EC 1.2.1.70). Genes: hemA (RMSM_03804, M5RIX4)
  (S)-4-amino-5-oxopentanoate + tRNA(Glu) + NADP(+) = L-glutamyl-tRNA(Glu) + NADPH + H(+) [RHEA:12344]
Step 2 of 2: glutamate-1-semialdehyde 2,1-aminomutase (EC 5.4.3.8). Genes: hemL (RMSM_04096, M5RI58)
  (S)-4-amino-5-oxopentanoate = 5-aminolevulinate [RHEA:14265]

Sub-pathway: coproporphyrinogen-III from 5-aminolevulinate
Step 1 of 4: porphobilinogen synthase (EC 4.2.1.24). Genes: RMSM_04742 (M5RGT5)
  2 5-aminolevulinate = porphobilinogen + 2 H2O + H(+) [RHEA:24064]
Step 4 of 4: uroporphyrinogen decarboxylase (EC 4.1.1.37). Genes: hemE (RMSM_02209, M5RNH7)
  uroporphyrinogen III + 4 H(+) = coproporphyrinogen III + 4 CO2 [RHEA:19865]
